# Propanoate metabolism - Vagococcus hydrophili
KEGG pathway vhy00640
Organism: Vagococcus hydrophili (Prokaryotes > Bacteria > Bacilli > Vagococcus)
Projected from a reference pathway through KEGG orthologs, so not all of it need apply to this organism.
Class: Metabolism > Carbohydrate metabolism

## Reactions
  3-Oxopropanoate => Acetyl-CoA. 3-Oxopropanoate + CoA + NAD+ <=> Acetyl-CoA + CO2 + NADH + H+ (R00705, EC 1.2.1.18, 1.2.1.27). Catalysed by malonate-semialdehyde dehydrogenase (acetylating) / methylmalonate-semialdehyde dehydrogenase: G7082_04755.
  3-Oxopropanoate => Acetyl-CoA. 3-Oxopropanoate + CoA + NADP+ <=> Acetyl-CoA + CO2 + NADPH + H+ (R00706, EC 1.2.1.18). Catalysed by malonate-semialdehyde dehydrogenase (acetylating) / methylmalonate-semialdehyde dehydrogenase: G7082_04755.
  Propanoyl phosphate <=> Propanoyl-CoA. Propanoyl-CoA + Orthophosphate <=> Propanoyl phosphate + CoA (R00921, EC 2.3.1.222, 2.3.1.8). Catalysed by phosphate acetyltransferase: pta (G7082_07010); phosphate propanoyltransferase: G7082_00755; putative phosphotransacetylase: G7082_08995.
  2-Oxobutanoate <=> Propanoyl-CoA. 2-Oxobutanoate + CoA <=> Propanoyl-CoA + Formate (R06987, EC 2.3.1.54). Catalysed by formate C-acetyltransferase: pflB (G7082_12000).
  Thiamin diphosphate + 2-Oxobutanoate => 2-(alpha-Hydroxypropyl)thiamine diphosphate. 2-Oxobutanoate + Thiamin diphosphate <=> 2-(alpha-Hydroxypropyl)thiamine diphosphate + CO2 (R10996, EC 1.2.4.4). Catalysed by 2-oxoisovalerate dehydrogenase E1 component subunit alpha: G7082_14710; 2-oxoisovalerate dehydrogenase E1 component subunit beta: G7082_14705.
  2-(alpha-Hydroxypropyl)thiamine diphosphate + Enzyme N6-(lipoyl)lysine <=> Enzyme N6-(S-propyldihydrolipoyl)lysine + Thiamin diphosphate (R10997, EC 1.2.4.4). Catalysed by 2-oxoisovalerate dehydrogenase E1 component subunit alpha: G7082_14710; 2-oxoisovalerate dehydrogenase E1 component subunit beta: G7082_14705.
  Enzyme N6-(S-propyldihydrolipoyl)lysine => Enzyme N6-(dihydrolipoyl)lysine + Propanoyl-CoA. Propanoyl-CoA + Enzyme N6-(dihydrolipoyl)lysine <=> CoA + Enzyme N6-(S-propyldihydrolipoyl)lysine (R10998, EC 2.3.1.168). Catalysed by 2-oxoisovalerate dehydrogenase E2 component (dihydrolipoyl transacylase): G7082_14700.
  Enzyme N6-(dihydrolipoyl)lysine => Enzyme N6-(lipoyl)lysine. Enzyme N6-(dihydrolipoyl)lysine + NAD+ <=> Enzyme N6-(lipoyl)lysine + NADH + H+ (R07618, EC 1.8.1.4). Catalysed by dihydrolipoyl dehydrogenase: lpdA (G7082_14715), lpdA (G7082_01310), lpdA (G7082_10525), lpdA (G7082_12780).
  Propanoate <=> Propanoyl-CoA. Acetyl-CoA + Propanoate <=> Acetate + Propanoyl-CoA (R00928, EC 2.8.3.1). Catalysed by propionate CoA-transferase: G7082_14605.
  Propanoate <=> Propanoyl phosphate. ATP + Propanoate <=> ADP + Propanoyl phosphate (R01353, EC 2.7.2.1). Catalysed by acetate kinase: G7082_00715, G7082_03680.
  Propenoyl-CoA => Propanoyl-CoA. Propanoyl-CoA + NADP+ <=> Propenoyl-CoA + NADPH + H+ (R00919, EC 1.3.1.-). Catalysed by acrylyl-CoA reductase (NADPH): G7082_06945.
  Acetyl-CoA => Malonyl-CoA. ATP + Acetyl-CoA + HCO3- <=> ADP + Orthophosphate + Malonyl-CoA (R00742, EC 6.4.1.2). Catalysed by acetyl-CoA carboxylase, biotin carboxylase subunit: G7082_11640; acetyl-CoA carboxylase carboxyl transferase subunit alpha: G7082_11650; acetyl-CoA carboxylase carboxyl transferase subunit beta: G7082_11645; acetyl-CoA carboxylase biotin carboxyl carrier protein: accB (G7082_11630).
  (S)-Methylmalonate semialdehyde => Propanoyl-CoA. (S)-Methylmalonate semialdehyde + CoA + NAD+ <=> Propanoyl-CoA + CO2 + NADH + H+ (R00935, EC 1.2.1.27). Catalysed by malonate-semialdehyde dehydrogenase (acetylating) / methylmalonate-semialdehyde dehydrogenase: G7082_04755.
  2-Hydroxybutanoic acid <=> 2-Oxobutanoate. 2-Hydroxybutanoic acid + NAD+ <=> 2-Oxobutanoate + NADH + H+ (R01000, EC 1.1.1.27). Catalysed by L-lactate dehydrogenase: G7082_04630, G7082_05395.
  Glycerone phosphate => Methylglyoxal. Glycerone phosphate <=> Methylglyoxal + Orthophosphate (R01016, EC 4.2.3.3). Catalysed by methylglyoxal synthase: G7082_03960.
  Methylglyoxal => Hydroxyacetone. Methylglyoxal + NADPH + H+ <=> Hydroxyacetone + NADP+ (R02528, EC 1.1.1.-). Catalysed by NADP-dependent alcohol dehydrogenase: G7082_11665.
  Hydroxyacetone => Propane-1,2-diol. Propane-1,2-diol + NAD+ <=> Hydroxyacetone + NADH + H+ (R10717, EC 1.1.1.6). Catalysed by glycerol dehydrogenase: G7082_08020.
  (S)-Lactaldehyde <=> Methylglyoxal. (S)-Lactaldehyde + NADP+ <=> Methylglyoxal + NADPH + H+ (R02260, EC 1.1.1.283). Catalysed by methylglyoxal/glyoxal reductase: G7082_05880.
  (S)-Lactaldehyde <=> Methylglyoxal. (S)-Lactaldehyde + NAD+ <=> Methylglyoxal + NADH + H+ (R10715, EC 1.1.1.6). Catalysed by glycerol dehydrogenase: G7082_08020.
  Propane-1,2-diol => Propanal. Propane-1,2-diol <=> Propanal + H2O (R02376, EC 4.2.1.28). Catalysed by propanediol dehydratase large subunit: G7082_00790; propanediol dehydratase medium subunit: G7082_00785; propanediol dehydratase small subunit: G7082_00780.
  Propanal => Propane-1-ol. Propane-1-ol + NAD+ <=> Propanal + NADH + H+ (R02377, EC 1.1.1.202). Catalysed by 1,3-propanediol dehydrogenase: G7082_08565; 1-propanol dehydrogenase: G7082_00725.
  Propanal => Propanoyl-CoA. Propanal + NAD+ + CoA <=> Propanoyl-CoA + NADH + H+ (R09097, EC 1.2.1.87). Catalysed by propionaldehyde dehydrogenase: G7082_00730.
  (S)-Lactate <=> Lactoyl-CoA. Lactoyl-CoA + Propanoate <=> (S)-Lactate + Propanoyl-CoA (R01449, EC 2.8.3.1). Catalysed by propionate CoA-transferase: G7082_14605.
